Organism: Catharus ustulatus. Proteins placed by automatic annotation (unreviewed entries).

Sub-pathway: phosphatidylethanolamine from CDP-diacylglycerol
Step 2 of 2: phosphatidylserine decarboxylase (EC 4.1.1.65). Genes: PISD (A0A8C3Y4S6)
  a 1,2-diacyl-sn-glycero-3-phospho-L-serine + H(+) = a 1,2-diacyl-sn-glycero-3-phosphoethanolamine + CO2 [RHEA:20828]

Not placed at a step:
Other members. Genes: PCYT2 (A0A8C3UN75)

Pathway: phosphatidylethanolamine biosynthesis (phospholipid metabolism) in Catharus ustulatus.
